Cap-dependent Translation Initiation

Organism: Rattus norvegicus
Source: Reactome R-RNO-72737

Inferred computationally, by protein orthology, from the curated human pathway; names of forms and residue numbers follow that pathway's proteins.

Parent pathway: Eukaryotic Translation Initiation
Sub-pathways:
- Ribosomal scanning and start codon recognition (followed by: GTP hydrolysis and joining of the 60S ribosomal subunit)
- GTP hydrolysis and joining of the 60S ribosomal subunit (followed by: Recycling of eIF2:GDP)
- Recycling of eIF2:GDP
- Formation of a pool of free 40S subunits (followed by: Formation of the ternary complex, and subsequently, the 43S complex)
- Formation of the ternary complex, and subsequently, the 43S complex
- Activation of the mRNA upon binding of the cap-binding complex and eIFs, and subsequent binding to 43S

Genes (sub-pathways included) (128): A0A0G2JXD0, A0A8I5ZX29, A0A8I6A205, A0A8I6G4V0, AABR07072440.1, B2RZD5, D3ZIV1, Eif1ax, Eif2b1, Eif2b2, Eif2b3, Eif2b4, Eif2b5, Eif2s1, Eif2s3, Eif3a, Eif3b, Eif3c, Eif3d, Eif3e, Eif3f, Eif3g, Eif3h, Eif3i, Eif3j, Eif3k, Eif3l, Eif3m, Eif4a1, Eif4a2, Eif4e, Eif4ebp1, Eif4h, Eif5, Eif5b, Fau, LOC100910714, LOC120093247, LOC134480579, LOC134486107, M0RD03, Pabpc1, Q6P685, Rpl10, Rpl10a, Rpl11, Rpl12, Rpl12-ps1, Rpl13, Rpl13a, Rpl14, Rpl15, Rpl17, Rpl18, Rpl18a, Rpl19, Rpl22, Rpl23, Rpl23a, Rpl24, Rpl26, Rpl27, Rpl27a, Rpl28, Rpl29, Rpl3, Rpl30, Rpl31, Rpl31l15, Rpl32, Rpl34, Rpl35, Rpl35al8, Rpl36, Rpl36a, Rpl36al-ps5, Rpl36l3, Rpl36l5, Rpl37, Rpl37l4, Rpl38, Rpl39, Rpl39l1, Rpl3l, Rpl4, Rpl5, Rpl6, Rpl7, Rpl8, Rpl9, Rplp0, Rplp1, Rplp2, Rps10, Rps11, Rps13, Rps14, Rps15, Rps15a, Rps16, Rps17, Rps18, Rps19, Rps2, Rps20, Rps21, Rps23, Rps24, Rps25, Rps26, Rps26l6, Rps27, Rps27l, Rps28, Rps29, Rps3, Rps3a, Rps4x, Rps4x-ps13, Rps5, Rps6, Rps7, Rps7-ps23, Rps8, Rps9, Rpsa, Uba52, Ubc